KBase model GCF_001412575.1: Peptidoglycan biosynthesis
Organism: Limnohabitans sp. 103DPR2
7 reactions and 4 genes.
The model file names no subsystems; reactions are grouped by the subsystem or pathway that their identifiers have in BiGG, VMH, KEGG or MetaCyc, so a group may be only a fragment of its pathway.

1. Undecaprenyl-diphosphate phosphohydrolase, EC 3.6.1.27
   H2O + Bactoprenyl diphosphate => Phosphate + 2 H+ + Undecaprenylphosphate  (cytosol)
   Genes: L103DPR2_RS06675

2. UDPMurAc(oyl-L-Ala-D-gamma-Glu-L-Lys-D-Ala-D-Ala):undecaprenyl-phosphate phospho-N-acetylmuramoyl-pentapeptide-transferase, EC 2.7.8.13
   Undecaprenylphosphate + UDPMurAc(oyl-L-Ala-D-gamma-Glu-L-Lys-D-Ala-D-Ala) <=> UMP + MurAc(oyl-L-Ala-D-gamma-Glu-L-Lys-D-Ala-D-Ala)-diphospho- undecaprenol  (cytosol)
   Genes: L103DPR2_RS13695

3. UDP-N-acetylmuramoyl-L-alanyl-gamma-D-glutamyl-meso-2,6-diaminopimeloyl-D-alanyl-D-alanine:undecaprenyl-phosphate phospho-N-acetylmuramoyl-pentapeptide-transferase, EC 2.7.8.13
   Undecaprenylphosphate + UDP-N-acetylmuramoyl-L-alanyl-D-glutamyl-6-carboxy-L-lysyl-D-alanyl- D-alanine <=> UMP + Undecaprenyl-diphospho-N-acetylmuramoyl-L-alanyl-D-glutamyl-meso-2-6-diaminopimeloyl-D-alanyl-D-alanine  (cytosol)
   Genes: L103DPR2_RS13695

4. UDP-N-acetyl-D-glucosamine:undecaprenyl-diphospho-N-acetylmuramoyl-L-alanyl-gamma-D-glutamyl-meso-2,6-diaminopimeloyl-D-alanyl-D-alanine 4-beta-N-acetylglucosaminlytransferase, EC 2.4.1.227
   UDP-N-acetylglucosamine + Undecaprenyl-diphospho-N-acetylmuramoyl-L-alanyl-D-glutamyl-meso-2-6-diaminopimeloyl-D-alanyl-D-alanine <=> UDP + Undecaprenyl-diphospho-N-acetylmuramoyl--N-acetylglucosamine-L-ala-D-glu-meso-2-6-diaminopimeloyl-D-ala-D-ala  (cytosol)
   Genes: L103DPR2_RS13680

5. Undecaprenyl-diphospho-N-acetylmuramoyl-(N-acetylglucosamine)-, EC 6.3.1.2
   ATP + NH3 + Undecaprenyl-diphospho-N-acetylmuramoyl--N-acetylglucosamine-L-ala-D-glu-meso-2-6-diaminopimeloyl-D-ala-D-ala => ADP + Phosphate + H+ + Undecaprenyl-diphospho-N-acetylmuramoyl-(N-acetylglucosamine)-L-alanyl-D-glutaminyl-meso-2,6-diaminopimeloyl-D-alanyl-D-alanine  (cytosol)
   Genes: L103DPR2_RS06635

6. UDP-N-acetyl-D-glucosamine:N-acetyl-alpha-D-muramyl(oyl-L-Ala-gamma-D-Glu-L-Lys-D-Ala-D-Ala)-diphosphoundecaprenol 4-beta-N-acetylglucosaminlytransferase, EC 2.4.1.227
   UDP-N-acetylglucosamine + MurAc(oyl-L-Ala-D-gamma-Glu-L-Lys-D-Ala-D-Ala)-diphospho- undecaprenol <=> UDP + Undecaprenyl-diphospho-N-acetylmuramoyl-(N-acetylglucosamine)-L-alanyl-gamma-D-glutamyl-L-lysyl-D-alanyl-D-alanine  (cytosol)
   Genes: L103DPR2_RS13680

7. Undecaprenyl-diphospho-N-acetylmuramoyl-(N-acetylglucosamine)-L-alanyl-gamma-D-glutamyl-L-lysyl-D-alanyl-D-alanine:ammonia ligase (ADP-forming), EC 6.3.5.-
   ATP + NH3 + Undecaprenyl-diphospho-N-acetylmuramoyl-(N-acetylglucosamine)-L-alanyl-gamma-D-glutamyl-L-lysyl-D-alanyl-D-alanine => ADP + Phosphate + H+ + Undecaprenyl-diphospho-N-acetylmuramoyl-(N-acetylglucosamine)-L-alanyl-D-isoglutaminyl-L-lysyl-D-alanyl-D-alanine  (cytosol)
   Genes: L103DPR2_RS06635

Genes: L103DPR2_RS13680, L103DPR2_RS13695, L103DPR2_RS06635, L103DPR2_RS06675